Pyridoxine 5'-phosphate biosynthesis in Aeromonas simiae

Class: Cofactor biosynthesis. Proteins placed by automatic annotation (unreviewed entries).

Sub-pathway: pyridoxine 5'-phosphate from D-erythrose 4-phosphate
Step 1 of 5: erythrose-4-phosphate dehydrogenase (EC 1.2.1.72). Genes: epd (FE240_13140, A0A5J6WY03)
  D-erythrose 4-phosphate + NAD(+) + H2O = 4-phospho-D-erythronate + NADH + 2 H(+) [RHEA:12056]
Step 2 of 5: 4-phosphoerythronate dehydrogenase (EC 1.1.1.290). Genes: pdxB (FE240_07750, A0A5J6X323)
  4-phospho-D-erythronate + NAD(+) = (R)-3-hydroxy-2-oxo-4-phosphooxybutanoate + NADH + H(+) [RHEA:18829]
Step 3 of 5: phosphoserine transaminase (EC 2.6.1.52). Genes: serC (FE240_09150, A0A5J6WXF6)
  4-(phosphooxy)-L-threonine + 2-oxoglutarate = (R)-3-hydroxy-2-oxo-4-phosphooxybutanoate + L-glutamate [RHEA:16573]
  O-phospho-L-serine + 2-oxoglutarate = 3-phosphooxypyruvate + L-glutamate [RHEA:14329]
Step 4 of 5: 4-hydroxythreonine-4-phosphate dehydrogenase (EC 1.1.1.262). Genes: pdxA (FE240_01450, A0A5J6WT45)
  4-(phosphooxy)-L-threonine + NAD(+) = 3-amino-2-oxopropyl phosphate + CO2 + NADH [RHEA:32275]
Step 5 of 5: pyridoxine 5'-phosphate synthase (EC 2.6.99.2). Genes: pdxJ (FE240_13505, A0A5J6WWV4)
  3-amino-2-oxopropyl phosphate + 1-deoxy-D-xylulose 5-phosphate = pyridoxine 5'-phosphate + phosphate + 2 H2O + H(+) [RHEA:15265]
